MapMan bin: Cell cycle organisation > DNA replication > maturation > flap structure-specific endonuclease (FEN1)
Species: Cardamine hirsuta
Database: MapMan bin assignment (PLAZA 5.0)
Identifier: 13.2.4.2
Parent bin: Cell cycle organisation > DNA replication > maturation

Genes assigned to this bin (1):
- CARHR186910
